# Cldn16
Organism: Rattus norvegicus (translated from human by orthology)
Evidence: text mining, prediction, high-throughput screens or automatic expansion of pathway diagrams; not curated as such by hand
Identifier: A0A0G2K8J2

Text-mined or predicted regulation:
1. A6JNM5 induces transcription of Cldn16 [ExTRI; PMID 15353399]
2. Transcription factors without a cited paper, each regulates transcription of Cldn16: A0A8I5ZMQ8, Foxa1, Gata2, Hnf4a, Tp53 [PAZAR, DoRothEA confidence D]; Ep300 [ENCODE-distal, ENCODE-proximal]; Grhl2, Prdm1, Tp63 [ReMap, DoRothEA confidence D]; Rad21 [ENCODE-proximal]